# Multi-process regulation > Programmed Cell Death (PCD) system > vacuole-mediated cell death > cysteine proteinase (VPE)

Organism: Asparagus officinalis
Source: MapMan bin assignment (PLAZA 5.0)

Genes assigned to this bin (2):
- evm.TU.AsparagusV1_08.2523.V1.1
- evm.TU.AsparagusV1_05.2893.V1.1

Identifier: 27.2.4.1
Parent bin: Multi-process regulation > Programmed Cell Death (PCD) system > vacuole-mediated cell death
